# External stimuli response > toxic compounds > arsenic

Organism: Coffea canephora
Source: MapMan bin assignment (PLAZA 5.0)

External stimuli response > toxic compounds > arsenic > arsenate reductase (ACR2) (1):
Cc06_g04390

External stimuli response > toxic compounds > arsenic > arsenate reductase (HAC) (2):
Cc07_g10920, Cc07_g11430

External stimuli response > toxic compounds > arsenic > glutathione-mediated detoxification (6):
Cc01_g18060 Cc06_g03370 Cc09_g02460 Cc09_g02470 Cc09_g02510 Cc09_g02520

External stimuli response > toxic compounds > arsenic > vacuolar sequestration (2):
- Cc00_g11250
- Cc09_g08470

Identifier: 26.7.2
Parent bin: External stimuli response > toxic compounds
Child terms with annotated genes: External stimuli response > toxic compounds > arsenic > arsenate reductase (ACR2) (1); External stimuli response > toxic compounds > arsenic > arsenate reductase (HAC) (2); External stimuli response > toxic compounds > arsenic > glutathione-mediated detoxification (6); External stimuli response > toxic compounds > arsenic > vacuolar sequestration (2)
